Omega-3 fatty acid metabolism in Mus musculus
Subsystem of Mouse-GEM, a genome-scale metabolic model of Mus musculus, version 2.1.0. It holds 74 reactions and 50 genes.

reaction | equation | compartment | EC | gene rule | PMID
fatty acid desaturase (linolenoyl-CoA) | H+ + linolenoyl-CoA + NADPH + O2 -> (6Z,9Z,12Z,15Z)-octadecatetraenoyl-CoA + 2 H2O + NADP+ | cytosol | 1.14.19.- | Fads2 or Fads1 or Fads3 | -
very-long-chain 3-oxoacyl-CoA synthase ((6Z,9Z,12Z,15Z)-octadecatetraenoyl-CoA) | (6Z,9Z,12Z,15Z)-octadecatetraenoyl-CoA + H+ + malonyl-CoA -> 3-keto-eicosa-8,11,14,17-all-cis-tetraenoyl-CoA + CO2 + CoA | cytosol | 2.3.1.199 | Elovl5 or Elovl1 or Elovl4 or Elovl3 or Elovl7 or Elovl6 or Elovl2 | 10970790
hydroxysteroid 17-beta dehydrogenase | 3-keto-eicosa-8,11,14,17-all-cis-tetraenoyl-CoA + H+ + NADPH -> 3(S)-hydroxy-all-cis-8,11,14,17-eicosatetraenoyl-CoA + NADP+ | cytosol | 1.1.1.330 | Hsd17b12 | 10970790
very-long-chain (3R)-3-hydroxyacyl-CoA dehydratase | 3(S)-hydroxy-all-cis-8,11,14,17-eicosatetraenoyl-CoA -> eicosa-(2E,8Z,11Z,14Z,17Z)-pentaenoyl-CoA + H2O | cytosol | 4.2.1.134 | Hacd3 or Higd2a or Hacd1 or Hacd4 or Hacd2 | 10970790
very-long-chain enoyl-CoA reductase (eicosa-(2E,8Z,11Z,14Z,17Z)-pentaenoyl-CoA) | eicosa-(2E,8Z,11Z,14Z,17Z)-pentaenoyl-CoA + H+ + NADPH -> (8Z,11Z,14Z,17Z)-eicosatetraenoyl-CoA + NADP+ | cytosol | 1.3.1.93 | Tecr or Tecrl | 10970790
fatty acid desaturase ((8Z,11Z,14Z,17Z)-eicosatetraenoyl-CoA) | (8Z,11Z,14Z,17Z)-eicosatetraenoyl-CoA + H+ + NADPH + O2 -> (5Z,8Z,11Z,14Z,17Z)-eicosapentaenoyl-CoA + 2 H2O + NADP+ | cytosol | 1.14.19.- | Fads2 or Fads1 or Fads3 | -
ELOVL fatty acid elongase | (5Z,8Z,11Z,14Z,17Z)-eicosapentaenoyl-CoA + H+ + malonyl-CoA -> 3-oxo-docosa-7,10,13,16,19-all-cis-pentaenoyl-CoA + CO2 + CoA | cytosol | 2.3.1.199 | Elovl5 or Elovl1 or Elovl4 or Elovl3 or Elovl7 or Elovl6 or Elovl2 | 10970790
hydroxysteroid 17-beta dehydrogenase | 3-oxo-docosa-7,10,13,16,19-all-cis-pentaenoyl-CoA + H+ + NADPH -> 3(S)-hydroxy-docosa-7,10,13,16,19-all-cis-pentaenoyl-CoA + NADP+ | cytosol | 1.1.1.330 | Hsd17b12 | 10970790
very-long-chain (3R)-3-hydroxyacyl-CoA dehydratase | 3(S)-hydroxy-docosa-7,10,13,16,19-all-cis-pentaenoyl-CoA -> 2-trans-7,10,13,16,19-all-cis-docosahexaenoyl-CoA + H2O | cytosol | 4.2.1.134 | Hacd3 or Higd2a or Hacd1 or Hacd4 or Hacd2 | 10970790
very-long-chain enoyl-CoA reductase | 2-trans-7,10,13,16,19-all-cis-docosahexaenoyl-CoA + H+ + NADPH -> (7Z,10Z,13Z,16Z,19Z)-docosapentaenoyl-CoA + NADP+ | cytosol | 1.3.1.93 | Tecr or Tecrl | 10970790
(7Z,10Z,13Z,16Z,19Z)-docosapentaenoyl-CoA hydroxylation | (7Z,10Z,13Z,16Z,19Z)-docosapentaenoyl-CoA + H+ + NADPH + O2 -> (4Z,7Z,10Z,13Z,16Z,19Z)-docosahexaenoyl-CoA + 2 H2O + NADP+ | cytosol | - | - | -
ELOVL fatty acid elongase | (7Z,10Z,13Z,16Z,19Z)-docosapentaenoyl-CoA + H+ + malonyl-CoA -> 3-oxo-all-cis-6,9,12,15,18-tetracosapentaenoyl-CoA + CO2 + CoA | cytosol | 2.3.1.199 | Elovl5 or Elovl1 or Elovl4 or Elovl3 or Elovl7 or Elovl6 or Elovl2 | 10970790
hydroxysteroid 17-beta dehydrogenase | 3-oxo-all-cis-6,9,12,15,18-tetracosapentaenoyl-CoA + H+ + NADPH -> 3(S)-hydroxy-tetracosa-9,12,15,18,21-all-cis-pentaenoyl-CoA + NADP+ | cytosol | 1.1.1.330 | Hsd17b12 | 10970790
very-long-chain (3R)-3-hydroxyacyl-CoA dehydratase | 3(S)-hydroxy-tetracosa-9,12,15,18,21-all-cis-pentaenoyl-CoA -> 2-trans-9,12,15,18,21-all-cis-tetracosahexaenoyl-CoA + H2O | cytosol | 4.2.1.134 | Hacd3 or Higd2a or Hacd1 or Hacd4 or Hacd2 | 10970790
very-long-chain enoyl-CoA reductase | 2-trans-9,12,15,18,21-all-cis-tetracosahexaenoyl-CoA + H+ + NADPH -> (9Z,12Z,15Z,18Z,21Z)-tetracosapentaenoyl-CoA + NADP+ | cytosol | 1.3.1.93 | Tecr or Tecrl | 10970790
acyl-CoA 6-desaturase ((9Z,12Z,15Z,18Z,21Z)-tetracosapentaenoyl-CoA) | (9Z,12Z,15Z,18Z,21Z)-tetracosapentaenoyl-CoA + H+ + NADH + O2 -> (6Z,9Z,12Z,15Z,18Z,21Z)-tetracosahexaenoyl-CoA + 2 H2O + NAD+ | cytosol | 1.14.19.3 | Fads2 or Fads1 or Fads3 | -
very-long-chain 3-oxoacyl-CoA synthase ((8Z,11Z,14Z,17Z)-eicosatetraenoyl-CoA) | (8Z,11Z,14Z,17Z)-eicosatetraenoyl-CoA + H+ + malonyl-CoA -> 3-oxo-docosa-10,13,16,19-all-cis-tetraenoyl-CoA + CO2 + CoA | cytosol | 2.3.1.199 | Elovl5 or Elovl1 or Elovl4 or Elovl3 or Elovl7 or Elovl6 or Elovl2 | 10970790
hydroxysteroid 17-beta dehydrogenase | 3-oxo-docosa-10,13,16,19-all-cis-tetraenoyl-CoA + H+ + NADPH -> 3(S)-hydroxy-docosa-10,13,16,19-all-cis-tetraenoyl-CoA + NADP+ | cytosol | 1.1.1.330 | Hsd17b12 | 10970790
very-long-chain (3R)-3-hydroxyacyl-CoA dehydratase | 3(S)-hydroxy-docosa-10,13,16,19-all-cis-tetraenoyl-CoA -> H2O + trans,cis,cis,cis,cis-2,10,13,16,19-docosapentaenoyl-CoA | cytosol | 4.2.1.134 | Hacd3 or Higd2a or Hacd1 or Hacd4 or Hacd2 | 10970790
very-long-chain enoyl-CoA reductase (trans,cis,cis,cis,cis...) | H+ + NADPH + trans,cis,cis,cis,cis-2,10,13,16,19-docosapentaenoyl-CoA -> 10,13,16,19-docosatetraenoyl-CoA + NADP+ | cytosol | 1.3.1.93 | Tecr or Tecrl | 10970790
very-long-chain 3-oxoacyl-CoA synthase (10,13,16,19-docosatetraenoyl-CoA) | 10,13,16,19-docosatetraenoyl-CoA + H+ + malonyl-CoA -> 3-oxo-tetracosa-12,15,18,21-all-cis-tetraenoyl-CoA + CO2 + CoA | cytosol | 2.3.1.199 | Elovl5 or Elovl1 or Elovl4 or Elovl3 or Elovl7 or Elovl6 or Elovl2 | 10970790
hydroxysteroid 17-beta dehydrogenase | 3-oxo-tetracosa-12,15,18,21-all-cis-tetraenoyl-CoA + H+ + NADPH -> 3(S)-hydroxy-tetracosa-12,15,18,21-all-cis-tetraenoyl-CoA + NADP+ | cytosol | 1.1.1.330 | Hsd17b12 | 10970790
very-long-chain (3R)-3-hydroxyacyl-CoA dehydratase | 3(S)-hydroxy-tetracosa-12,15,18,21-all-cis-tetraenoyl-CoA -> H2O + trans,cis,cis,cis,cis-2,12,15,18,21-tetracosapentaenoyl-CoA | cytosol | 4.2.1.134 | Hacd3 or Higd2a or Hacd1 or Hacd4 or Hacd2 | 10970790
very-long-chain enoyl-CoA reductase (trans,cis,cis,cis,cis...) | H+ + NADPH + trans,cis,cis,cis,cis-2,12,15,18,21-tetracosapentaenoyl-CoA -> 12,15,18,21-tetracosatetraenoyl-CoA + NADP+ | cytosol | 1.3.1.93 | Tecr or Tecrl | 10970790
acyl-CoA oxidase ((6Z,9Z,12Z,15Z,18Z,21Z)-tetracosahexaenoyl-CoA) | (6Z,9Z,12Z,15Z,18Z,21Z)-tetracosahexaenoyl-CoA + FAD -> delta2-THA-CoA + FADH2 | peroxisome | 1.3.3.6 | Acox3 or Acox1 | 11734209
enoyl-CoA hydratase (delta2-THA-CoA) | delta2-THA-CoA + H2O -> 3-hydroxy-THA-CoA | peroxisome | 4.2.1.17 | Hadha and Ehhadh and Eci1 and Eci2 | 11734209
3-hydroxyacyl-CoA dehydrogenase (3-hydroxy-THA-CoA) | 3-hydroxy-THA-CoA + NAD+ -> 3-keto-THA-CoA + H+ + NADH | peroxisome | 1.1.1.35, 1.1.1.211 | (Acaa1a or Acaa1b) and Ehhadh and Hsd17b4 | 11734209
(4Z,7Z,10Z,13Z,16Z,19Z)-docosahexaenoyl-CoA:acetyl-CoA C-acyltransferase | 3-keto-THA-CoA + CoA -> (4Z,7Z,10Z,13Z,16Z,19Z)-docosahexaenoyl-CoA + acetyl-CoA | peroxisome | 2.3.1.16 | (Acaa1a or Acaa1b) and Myo5b | 11734209
very-long-chain 3-oxoacyl-CoA synthase (linolenoyl-CoA) | H+ + linolenoyl-CoA + malonyl-CoA -> 3-oxoeicosa-cis,cis,cis-11,14,17-trienoyl-CoA + CO2 + CoA | cytosol | 2.3.1.199 | Elovl5 or Elovl1 or Elovl4 or Elovl3 or Elovl7 or Elovl6 or Elovl2 | 10970790
hydroxysteroid 17-beta dehydrogenase | 3-oxoeicosa-cis,cis,cis-11,14,17-trienoyl-CoA + H+ + NADPH -> (3S)-hydroxy-eicosa-cis,cis,cis-11,14,17-trienoyl-CoA + NADP+ | cytosol | 1.1.1.330 | Hsd17b12 | 10970790
very-long-chain (3R)-3-hydroxyacyl-CoA dehydratase | (3S)-hydroxy-eicosa-cis,cis,cis-11,14,17-trienoyl-CoA -> H2O + trans,cis,cis,cis-2,11,14,17-eicosatetraenoyl-CoA | cytosol | 4.2.1.134 | Hacd3 or Higd2a or Hacd1 or Hacd4 or Hacd2 | 10970790
very-long-chain enoyl-CoA reductase | H+ + NADPH + trans,cis,cis,cis-2,11,14,17-eicosatetraenoyl-CoA -> (11Z,14Z,17Z)-eicosatrienoyl-CoA + NADP+ | cytosol | 1.3.1.93 | Tecr or Tecrl | 10970790
very-long-chain 3-oxoacyl-CoA synthase ((11Z,14Z,17Z)-eicosatrienoyl-CoA) | (11Z,14Z,17Z)-eicosatrienoyl-CoA + H+ + malonyl-CoA -> 3-oxo-docosa-13,16,19-all-cis-trienoyl-CoA + CO2 + CoA | cytosol | 2.3.1.199 | Elovl5 or Elovl1 or Elovl4 or Elovl3 or Elovl7 or Elovl6 or Elovl2 | 10970790
hydroxysteroid 17-beta dehydrogenase | 3-oxo-docosa-13,16,19-all-cis-trienoyl-CoA + H+ + NADPH -> 3(S)-hydroxy-docosa-13,16,19-all-cis-trienoyl-CoA + NADP+ | cytosol | 1.1.1.330 | Hsd17b12 | 10970790
very-long-chain (3R)-3-hydroxyacyl-CoA dehydratase | 3(S)-hydroxy-docosa-13,16,19-all-cis-trienoyl-CoA -> H2O + trans,cis,cis,cis-2,13,16,19-docosatetraenoyl-CoA | cytosol | 4.2.1.134 | Hacd3 or Higd2a or Hacd1 or Hacd4 or Hacd2 | 10970790
very-long-chain enoyl-CoA reductase | H+ + NADPH + trans,cis,cis,cis-2,13,16,19-docosatetraenoyl-CoA -> 13,16,19-docosatrienoyl-CoA + NADP+ | cytosol | 1.3.1.93 | Tecr or Tecrl | 10970790
arachidonate 5-lipoxygenase (EPA) | EPA + O2 -> 5(S)-HpEPE | cytosol | 1.13.11.34 | Alox5 | 10617998
5(S)-HEPE hydrolysis | 5(S)-HEPE + H2O <-> 5(S)-HpEPE + 2 H+ | cytosol | - | - | 6330066
5(S)-HpEPE to leukotriene A5 conversion | 5(S)-HpEPE <-> H2O + leukotriene A5 | cytosol | - | - | 8847485
leukotriene A5 hydrolysis | H2O + leukotriene A5 -> 5,12-dihydroxy-(6E)-LTB5 | cytosol | - | - | 8847485
leukotriene A4 hydrolase (leukotriene A5) | H2O + leukotriene A5 <-> leukotriene B5 | cytosol | 3.3.2.6 | Lta4h | 6330066, 6096400
leukotriene-B4 20-monooxygenase (leukotriene B5) | H+ + leukotriene B5 + NADPH + O2 -> 20-hydroxy-LTB5 + H2O + NADP+ | cytosol | 1.14.14.94 | Cyp4f40 or Cyp4f39 or Cyp4f14 or Cyp4f18 | 8847485
leukotriene C4 synthase (GSH) | GSH + leukotriene A5 <-> leukotriene C5 | cytosol | 4.4.1.20 | Ltc4s | 6096400, 6330066
gamma-glutamyltransferase (leukotriene C5) | H2O + leukotriene C5 <-> glutamate + leukotriene D5 | cytosol | 2.3.2.2 | Ggt5 or Ggt1 or Ggt7 or Ggt6 | 6096400, 6330066
carbonyl reductase (NADPH) (5(S)-HEPE) | 5(S)-HEPE + NADP+ <-> 5-oxo-EPE + H+ + NADPH | cytosol | 1.1.1.184 | Dhrs4 or Cbr1 or Cbr3 | 8847485
carbonyl reductase (NADPH) (5(S)-HEPE) | 5(S)-HEPE + NADP+ <-> 5-oxo-EPE + H+ + NADPH | peroxisome | 1.1.1.184 | Dhrs4 or Cbr1 or Cbr3 | 8847485
leukotriene-B4 20-monooxygenase (leukotriene B5) | H+ + leukotriene B5 + NADPH + O2 -> 20-hydroxy-LTB5 + H2O + NADP+ | endoplasmic reticulum | 1.14.14.94 | Cyp4f40 or Cyp4f39 or Cyp4f14 or Cyp4f18 | 8847485
prostaglandin-endoperoxide synthase (EPA) | EPA + O2 -> 15(R)-HpEPE | cytosol | 1.14.99.1 | Ptgs2 or Ptgs1 | 11034610
15(R)-HpEPE to 15(S)-HpEPE conversion | 15(R)-HpEPE -> 15(S)-HpEPE | cytosol | - | - | -
15(S)-HEPE hydrolysis | 15(S)-HEPE + H2O <-> 15(S)-HpEPE + 2 H+ | cytosol | - | - | 11034610
15(R)-HEPE hydrolysis | 15(R)-HEPE + H2O <-> 15(R)-HpEPE + 2 H+ | cytosol | - | - | -
arachidonate 5-lipoxygenase (15(R)-HEPE) | 15(R)-HEPE + O2 -> 5(S),6(S)-epoxy-15(R)-HEPE + H2O | cytosol | 1.13.11.34 | Alox5 | -
microsomal epoxide hydrolase (5(S),6(S)-epoxy-15(R)-HEPE) | 5(S),6(S)-epoxy-15(R)-HEPE + H2O -> 15-epi-lipoxin B5 | cytosol | 3.3.2.9, 3.3.2.10 | Ephx2 or Ephx1 | 11034610
microsomal epoxide hydrolase (5(S),6(S)-epoxy-15(R)-HEPE) | 5(S),6(S)-epoxy-15(R)-HEPE + H2O -> 15-epi-lipoxin A5 | cytosol | 3.3.2.9, 3.3.2.10 | Ephx2 or Ephx1 | 11034610
arachidonate 5-lipoxygenase (EPA) | EPA + O2 -> 5(S)-HpEPE | nucleus | 1.13.11.34 | Alox5 | 10617998
prostaglandin-endoperoxide synthase (EPA) | EPA + O2 -> 15(R)-HpEPE | nucleus | 1.14.99.1 | Ptgs2 or Ptgs1 | 11034610
15(R)-HEPE hydrolysis | 15(R)-HEPE + H2O <-> 15(R)-HpEPE + 2 H+ | nucleus | - | - | -
arachidonate 5-lipoxygenase (15(R)-HEPE) | 15(R)-HEPE + O2 -> 5(S),6(S)-epoxy-15(R)-HEPE + H2O | nucleus | 1.13.11.34 | Alox5 | 11034610
prostaglandin-endoperoxide synthase (EPA) | EPA + O2 -> 15(R)-HpEPE | endoplasmic reticulum | 1.14.99.1 | Ptgs2 or Ptgs1 | 11034610
15(R)-HEPE hydrolysis | 15(R)-HEPE + H2O <-> 15(R)-HpEPE + 2 H+ | endoplasmic reticulum | - | - | -
arachidonate 5-lipoxygenase (15(R)-HEPE) | 15(R)-HEPE + O2 -> 5(S),6(S)-epoxy-15(R)-HEPE + H2O | endoplasmic reticulum | 1.13.11.34 | Alox5 | 11034610
microsomal epoxide hydrolase (5(S),6(S)-epoxy-15(R)-HEPE) | 5(S),6(S)-epoxy-15(R)-HEPE + H2O -> 15-epi-lipoxin A5 | endoplasmic reticulum | 3.3.2.9, 3.3.2.10 | Ephx2 or Ephx1 | 11034610
microsomal epoxide hydrolase (5(S),6(S)-epoxy-15(R)-HEPE) | 5(S),6(S)-epoxy-15(R)-HEPE + H2O -> 15-epi-lipoxin B5 | endoplasmic reticulum | 3.3.2.9, 3.3.2.10 | Ephx2 or Ephx1 | 11034610
prostaglandin-endoperoxide synthase (EPA) | EPA + O2 -> 15(R)-HpEPE | peroxisome | 1.14.99.1 | Ptgs2 or Ptgs1 | 11034610
15(R)-HEPE hydrolysis | 15(R)-HEPE + H2O <-> 15(R)-HpEPE + 2 H+ | peroxisome | - | - | -
arachidonate 5-lipoxygenase (15(R)-HEPE) | 15(R)-HEPE + O2 -> 5(S),6(S)-epoxy-15(R)-HEPE + H2O | peroxisome | 1.13.11.34 | Alox5 | -
microsomal epoxide hydrolase (5(S),6(S)-epoxy-15(R)-HEPE) | 5(S),6(S)-epoxy-15(R)-HEPE + H2O -> 15-epi-lipoxin A5 | peroxisome | 3.3.2.9, 3.3.2.10 | Ephx2 or Ephx1 | 11034610
microsomal epoxide hydrolase (5(S),6(S)-epoxy-15(R)-HEPE) | 5(S),6(S)-epoxy-15(R)-HEPE + H2O -> 15-epi-lipoxin B5 | peroxisome | 3.3.2.9, 3.3.2.10 | Ephx2 or Ephx1 | 11034610
prostaglandin-endoperoxide synthase (EPA) | EPA + H+ + NADPH + 2 O2 -> H2O + NADP+ + PGH3 | cytosol | 1.14.99.1 | Ptgs2 or Ptgs1 or Tbcb | -
prostaglandin-E synthase (PGH3) | PGH3 <-> prostaglandin E3 | cytosol | 5.3.99.3 | Ptges3 or Ptges2 or Ptges | 12234478
prostaglandin-endoperoxide synthase (EPA) | EPA + H+ + NADPH + 2 O2 -> H2O + NADP+ + PGH3 | nucleus | 1.14.99.1 | Ptgs2 or Ptgs1 or Tbcb | -
prostaglandin-E synthase (PGH3) | PGH3 <-> prostaglandin E3 | nucleus | 5.3.99.3 | Ptges3 or Ptges2 or Ptges | 12234478
arachidonate 5-lipoxygenase ((18R)-HEPE) | (18R)-HEPE + O2 -> 5,6-epoxy,(18R)-HEPE + H2O | cytosol | 1.13.11.34 | Alox5 | 11034610
5,12,18R-TriHEPE to 5,6-epoxy,(18R)-HEPE conversion | 5,12,18R-TriHEPE <-> 5,6-epoxy,(18R)-HEPE + H2O | cytosol | - | - | 11034610